MapMan bin: Multi-process regulation > phosphatidylinositol and inositol phosphate system > degradation > SAC phosphoinositide phosphatase activities
Species: Durio zibethinus
Database: MapMan bin assignment (PLAZA 5.0)
Identifier: 27.5.2.7
Parent bin: Multi-process regulation > phosphatidylinositol and inositol phosphate system > degradation
Child terms with annotated genes: Multi-process regulation > phosphatidylinositol and inositol phosphate system > degradation > SAC phosphoinositide phosphatase activities > SAC-group-I phosphoinositide 3,5-phosphatase (5); Multi-process regulation > phosphatidylinositol and inositol phosphate system > degradation > SAC phosphoinositide phosphatase activities > SAC-group-II  phosphoinositide 3-/4-phosphatase (3); Multi-process regulation > phosphatidylinositol and inositol phosphate system > degradation > SAC phosphoinositide phosphatase activities > SAC-group-III phosphoinositide phosphatase (2)

Multi-process regulation > phosphatidylinositol and inositol phosphate system > degradation > SAC phosphoinositide phosphatase activities > SAC-group-I phosphoinositide 3,5-phosphatase (5):
Duzib168G2015 Duzib235G0292 Duzib150G1380 Duzib160G0796 Duzib116G0807

Multi-process regulation > phosphatidylinositol and inositol phosphate system > degradation > SAC phosphoinositide phosphatase activities > SAC-group-II  phosphoinositide 3-/4-phosphatase (3):
Duzib093G1742, Duzib147G0778, Duzib187G1854

Multi-process regulation > phosphatidylinositol and inositol phosphate system > degradation > SAC phosphoinositide phosphatase activities > SAC-group-III phosphoinositide phosphatase (2):
- Duzib268G0878
- Duzib212G0381
